Metabolic network bigg_iJN746 of Pseudomonas putida (strain ATCC 47054 / DSM 6125 / CFBP 8728 / NCIMB 11950 / KT2440): one group of reactions.

- Proton transport via diffusion (extracellular to periplasm) (Htex): H(+) (translocated) [periplasmic space] <=> H(+) (translocated) [extracellular region]
- Gallate outer membrane porin transport (GAt1): 3,4,5-trihydroxybenzoate [periplasmic space] <=> 3,4,5-trihydroxybenzoate [extracellular region]
- GAproton symport transport (GAt2pp): H(+) (translocated) [periplasmic space] + 3,4,5-trihydroxybenzoate [periplasmic space] <=> H(+) (translocated) [cytoplasm] + 3,4,5-trihydroxybenzoate [cytoplasm]
- Glucose dehydrogenase (ubiquinone-8 as acceptor) (periplasm) (GLCDpp): D-glucose [periplasmic space] + ubiquinone-8 [cytoplasm] + H2O [periplasmic space] => D-gluconate [periplasmic space] + ubiquinol-8 [cytoplasm] + H(+) [periplasmic space]. Genes: PP_1444
- D-gluconate transport via diffusion (extracellular to periplasm) (GLCNtex): D-gluconate [periplasmic space] <=> D-gluconate [extracellular region]
- L-glutamate transport via ABC system (periplasm) (GLUabcpp): ATP [cytoplasm] + L-glutamate [periplasmic space] + H2O [cytoplasm] => ADP [cytoplasm] + H(+) [cytoplasm] + L-glutamate [cytoplasm] + phosphate [cytoplasm]. Genes: (PP_1300 and PP_1299 and PP_1298 and PP_1297) or (PP_1071 and PP_1070 and PP_1069 and PP_1068)
- Glyceraldehyde transport via diffusion (extracellular to periplasm) (GLYALDtex): D-glyceraldehyde [periplasmic space] <=> D-glyceraldehyde [extracellular region]
- Glyceraldehyde facilitated diffusion (periplasm) (GLYALDtpp): D-glyceraldehyde [periplasmic space] <=> D-glyceraldehyde [cytoplasm]. Genes: PP_1076
- Glycine betaine transport via ABC system (periplasm) (GLYBabcpp): ATP [cytoplasm] + glycine betaine [periplasmic space] + H2O [cytoplasm] => ADP [cytoplasm] + H(+) [cytoplasm] + glycine betaine [cytoplasm] + phosphate [cytoplasm]. Genes: (PP_0871 and PP_0870 and PP_0868) or (PP_0870 and PP_0869 and PP_0868) or (PP_0296 and PP_0295 and PP_0294)
- Glycine betaine transport via diffusion (extracellular to periplasm) (GLYBtex): glycine betaine [periplasmic space] <=> glycine betaine [extracellular region]
- Glycolate transport via proton symport, reversible (periplasm) (GLYCLTt2rpp): H(+) (translocated) [periplasmic space] + glycolate [periplasmic space] <=> H(+) (translocated) [cytoplasm] + glycolate [cytoplasm]. Genes: PP_4735
- Glycerol transport via diffusion (extracellular to periplasm) (GLYCtex): glycerol [periplasmic space] <=> glycerol [extracellular region]. Genes: PP_1445 or PP_1019
- Glycerol transport via channel (periplasm) (GLYCtpp): glycerol [periplasmic space] <=> glycerol [cytoplasm]. Genes: PP_1076
- Glycine transport via ABC system (GLYabcpp): ADP [cytoplasm] + H(+) [cytoplasm] + glycine [cytoplasm] + phosphate [cytoplasm] <=> ATP [cytoplasm] + glycine [periplasmic space] + H2O [cytoplasm]. Genes: PP_1300 and PP_1299 and PP_1298 and PP_1297
- Glycine transport via diffusion (extracellular to periplasm) (GLYtex): glycine [periplasmic space] <=> glycine [extracellular region]. Genes: PP_0883
- Bicarbonate transport (Na/HCO3 cotransport) (HCO3_NAt): hydrogencarbonate [extracellular region] + Na(+) [extracellular region] <=> hydrogencarbonate [cytoplasm] + Na(+) [cytoplasm]
- Hydrogen transport via diffusion (extracellular to periplasm) (H2tex): H2 [periplasmic space] <=> H2 [extracellular region]
- Hydrogen transport diffusion (periplasm) (H2tpp): H2 [periplasmic space] <=> H2 [cytoplasm]
- L-histidine transport via ABC system (periplasm) (HISabcpp): L-histidine [periplasmic space] + ATP [cytoplasm] + H2O [cytoplasm] => L-histidine [cytoplasm] + ADP [cytoplasm] + H(+) [cytoplasm] + phosphate [cytoplasm]. Genes: PP_1300 and PP_1299 and PP_1298 and PP_1297
- L-histidine transport via diffusion (extracellular to periplasm) (HIStex): L-histidine [periplasmic space] <=> L-histidine [extracellular region]. Genes: PP_0799
- Hexanoate transport via diffusion (extracellular to periplasm) (HXAtex): hexanoate [periplasmic space] <=> hexanoate [extracellular region]
- Isocitrate transport in via proton symport (ICITt_kt): H(+) (translocated) [periplasmic space] + isocitrate(3-) [periplasmic space] <=> H(+) (translocated) [cytoplasm] + isocitrate(3-) [cytoplasm]. Genes: PP_2703 or PP_2057 or PP_0147
- Citrate transport via diffusion extracellular to periplasm (ICITtex): isocitrate(3-) [periplasmic space] <=> isocitrate(3-) [extracellular region]. Genes: PP_1419
- L-isoleucine transport via diffusion (extracellular to periplasm) (ILEtex): L-isoleucine [periplasmic space] <=> L-isoleucine [extracellular region]
- Isethionate transport via ABC system (periplasm) (ISETACabcpp): ATP [cytoplasm] + 2-hydroxyethane-1-sulfonate [periplasmic space] + H2O [cytoplasm] => ADP [cytoplasm] + 2-hydroxyethane-1-sulfonate [cytoplasm] + H(+) [cytoplasm] + phosphate [cytoplasm]. Genes: (PP_0239 and PP_0237 and PP_0240) or (PP_0233 and PP_0231 and PP_0232)
- Isethionate transport via diffusion (extracellular to periplasm) (ISETACtex): 2-hydroxyethane-1-sulfonate [periplasmic space] <=> 2-hydroxyethane-1-sulfonate [extracellular region]. Genes: PP_0234
- L-lactate transport via diffusion (extracellular to periplasm) (L_LACtex): (S)-lactate [periplasmic space] <=> (S)-lactate [extracellular region]
- L-lactate reversible transport via proton symport (periplasm) (L_LACt2rpp): H(+) (translocated) [periplasmic space] + (S)-lactate [periplasmic space] <=> H(+) (translocated) [cytoplasm] + (S)-lactate [cytoplasm]. Genes: PP_4735
- L-methionine transport via ABC system (periplasm) (METabcpp): ATP [cytoplasm] + L-methionine [periplasmic space] + H2O [cytoplasm] => ADP [cytoplasm] + H(+) [cytoplasm] + L-methionine [cytoplasm] + phosphate [cytoplasm]. Genes: PP_1300 and PP_1299 and PP_1298 and PP_1297
- L-methionine transport via diffusion (extracellular to periplasm) (METtex): L-methionine [periplasmic space] <=> L-methionine [extracellular region]
- Methanesulfonate transport via ABC system (periplasm) (MSO3abcpp): ATP [cytoplasm] + methanesulfonate [periplasmic space] + H2O [cytoplasm] => ADP [cytoplasm] + methanesulfonate [cytoplasm] + H(+) [cytoplasm] + phosphate [cytoplasm]. Genes: (PP_0239 and PP_0237 and PP_0240) or (PP_0233 and PP_0231 and PP_0232)
- Methanesulfonate transport via diffusion (extracellular to periplasm) (MSO3tex): methanesulfonate [periplasmic space] <=> methanesulfonate [extracellular region]. Genes: PP_0234
- M xylene outer membrane porin transport (M_Xylt1): m-xylene [periplasmic space] <=> m-xylene [extracellular region]
- Passive diffusion (M_XYLtpp): m-xylene [periplasmic space] <=> m-xylene [cytoplasm]
- Sodium transport via diffusion (extracellular to periplasm) (NAtex): Na(+) [periplasmic space] <=> Na(+) [extracellular region]
- Nicotinic acid transport via diffusion (extracellular to periplasm) (NACtex): nicotinate [periplasmic space] <=> nicotinate [extracellular region]
- Nicotinic acid transport via proton symport periplasm (NACt1pp): H(+) (translocated) [periplasmic space] + nicotinate [periplasmic space] <=> H(+) (translocated) [cytoplasm] + nicotinate [cytoplasm]
- NADH dehydrogenase (ubiquinone-8 & 3 protons) (periplasm) (NADH16pp): 3 H(+) (translocated) [cytoplasm] + NADH [cytoplasm] + ubiquinone-8 [cytoplasm] + H(+) [cytoplasm] => 3 H(+) (translocated) [periplasmic space] + ubiquinol-8 [cytoplasm] + NAD(+) [cytoplasm]. Genes: PP_4119 and PP4120 and PP_4121 and PP_4124 and PP_4125 and PP_4126 and PP_4128 and PP_4131 and PP_4130 and PP_4129 and PP_4127 and PP_4123 and PP_4122
- Nitrite transport via diffusion (extracellular to periplasm) (NO2tex): nitrite [periplasmic space] <=> nitrite [extracellular region]
- Sodium proton antiporter (H:NA is 1.5) (periplasm) (NAt3_1p5pp): 3 H(+) (translocated) [periplasmic space] + 2 Na(+) [cytoplasm] => 3 H(+) (translocated) [cytoplasm] + 2 Na(+) [periplasmic space]. Genes: PP_4031
- Sodium proton antiporter (H:NA is 2) (periplasm) (NAt3_2pp): 2 H(+) (translocated) [periplasmic space] + Na(+) [cytoplasm] => 2 H(+) (translocated) [cytoplasm] + Na(+) [periplasmic space]. Genes: PP_1132
- Ammonia transport via diffusion (extracellular to periplasm) (NH4tex): NH4(+) [periplasmic space] <=> NH4(+) [extracellular region]
- Ammonia reversible transport (periplasm) (NH4tpp): NH4(+) [periplasmic space] <=> NH4(+) [cytoplasm]. Genes: PP_5233
- Nickel transport via diffusion (extracellular to periplasm) (NI2tex): Ni(2+) [periplasmic space] <=> Ni(2+) [extracellular region]
- Nickel transport via ABC system (uptake, periplasm) (NI2uabcpp): ATP [cytoplasm] + Ni(2+) [periplasmic space] + H2O [cytoplasm] => ADP [cytoplasm] + H(+) [cytoplasm] + Ni(2+) [cytoplasm] + phosphate [cytoplasm]. Genes: PP_3345 and PP_3346 and PP_3344 and PP_3343 and PP_3342
- Nitrite transport in via proton symport, reversible (periplasm) (NO2t2rpp): H(+) (translocated) [periplasmic space] + nitrite [periplasmic space] <=> H(+) (translocated) [cytoplasm] + nitrite [cytoplasm]. Genes: PP_1156
- Oxygen transport via diffusion (extracellular to periplasm) (O2tex): O2 [periplasmic space] <=> O2 [extracellular region]
- O2 transport via diffusion (periplasm) (O2tpp): O2 [periplasmic space] <=> O2 [cytoplasm]
- Ornithine transport via ABC system (periplasm) (ORNabcpp): ATP [cytoplasm] + L-ornithine [periplasmic space] + H2O [cytoplasm] => ADP [cytoplasm] + H(+) [cytoplasm] + L-ornithine [cytoplasm] + phosphate [cytoplasm]. Genes: PP_4486 and PP_4485 and PP_4484 and PP_4483
- Ornithine transport via diffusion (extracellular to periplasm) (ORNtex): L-ornithine [periplasmic space] <=> L-ornithine [extracellular region]
- Phosphatidylethanolamine transport via ABC system (n-C12:0, periplasm) (PE120abcpp): ATP [cytoplasm] + 1,2-didodecanoyl-sn-glycero-3-phosphoethanolamine [cytoplasm] + H2O [cytoplasm] => ADP [cytoplasm] + 1,2-didodecanoyl-sn-glycero-3-phosphoethanolamine [periplasmic space] + H(+) [cytoplasm] + phosphate [cytoplasm]. Genes: PP_4935
- Phosphatidylethanolamine transport via ABC system (n-C16:0, periplasm) (PE160abcpp): ATP [cytoplasm] + 1,2-dihexadecanoyl-sn-glycero-3-phosphoethanolamine [cytoplasm] + H2O [cytoplasm] => ADP [cytoplasm] + H(+) [cytoplasm] + 1,2-dihexadecanoyl-sn-glycero-3-phosphoethanolamine [periplasmic space] + phosphate [cytoplasm]. Genes: PP_4935
- Phosphatidylethanolamine transport via ABC system (n-C16:1, periplasm) (PE161abcpp): ATP [cytoplasm] + Phosphatidylethanolamine (dihexadec-9enoyl, n-C16:1) [cytoplasm] + H2O [cytoplasm] => ADP [cytoplasm] + H(+) [cytoplasm] + Phosphatidylethanolamine (dihexadec-9enoyl, n-C16:1) [periplasmic space] + phosphate [cytoplasm]. Genes: PP_4935
- Phosphatidylethanolamine transport via ABC system (n-C18:1, periplasm) (PE181abcpp): ATP [cytoplasm] + Phosphatidylethanolamine (dioctadec-11-enoyl, n-C18:1) [cytoplasm] + H2O [cytoplasm] => ADP [cytoplasm] + H(+) [cytoplasm] + Phosphatidylethanolamine (dioctadec-11-enoyl, n-C18:1) [periplasmic space] + phosphate [cytoplasm]. Genes: PP_4935
- Pentasulfonate transport via diffusion extracellular to periplasm (PENTSOtex): 1-pentanesulfonate [periplasmic space] <=> 1-pentanesulfonate [extracellular region]. Genes: PP_0234
- Phosphatidylglycerophosphate transport via ABC system (n-C12:0, periplasm) (PGP120abcpp): ATP [cytoplasm] + Phosphatidylglycerophosphate (didodecanoyl, n-C12:0) [cytoplasm] + H2O [cytoplasm] => ADP [cytoplasm] + H(+) [cytoplasm] + Phosphatidylglycerophosphate (didodecanoyl, n-C12:0) [periplasmic space] + phosphate [cytoplasm]. Genes: PP_4935
- Phosphatidylglycerophosphate transport via ABC system (n-C18:1, periplasm) (PGP181abcpp): ATP [cytoplasm] + Phosphatidylglycerophosphate (dioctadec-11-enoyl, n-C18:1) [cytoplasm] + H2O [cytoplasm] => ADP [cytoplasm] + H(+) [cytoplasm] + Phosphatidylglycerophosphate (dioctadec-11-enoyl, n-C18:1) [periplasmic space] + phosphate [cytoplasm]. Genes: PP_4935
- L-phenylalanine transport via diffusion (extracellular to periplasm) (PHEtex): L-phenylalanine [periplasmic space] <=> L-phenylalanine [extracellular region]
- Phosphate transport via ABC system (uptake, periplasm) (PIuabcpp): ATP [cytoplasm] + phosphate [periplasmic space] + H2O [cytoplasm] => ADP [cytoplasm] + H(+) [cytoplasm] + 2 phosphate [cytoplasm]. Genes: (PP_2659 and PP_2658 and PP_2657 and PP_2656) or (PP_5326 and PP_5329 and PP_5328 and PP_5327)
- Phosphate reversible transport via symport (periplasm) (PIt2rpp): H(+) (translocated) [periplasmic space] + phosphate [periplasmic space] <=> H(+) (translocated) [cytoplasm] + phosphate [cytoplasm]
- Na+/Proline-L symporter (periplasm) (PROt4pp): L-proline [periplasmic space] + Na(+) [periplasmic space] => L-proline [cytoplasm] + Na(+) [cytoplasm]. Genes: PP_4946
- L-proline transport via ABC system (periplasm) (PROabcpp): L-proline [periplasmic space] + ATP [cytoplasm] + H2O [cytoplasm] => ADP [cytoplasm] + L-proline [cytoplasm] + H(+) [cytoplasm] + phosphate [cytoplasm]. Genes: (PP_1300 and PP_1299 and PP_1298 and PP_1297) or (PP_2775 and PP_2774) or (PP_0871 and PP_0870 and PP_0868) or (PP_0870 and PP_0869 and PP_0868) or (PP_0296 and PP_0295 and PP_0294)
- Putrescine transport via ABC system (periplasm) (PTRCabcpp): putrescine [periplasmic space] + ATP [cytoplasm] + H2O [cytoplasm] => ADP [cytoplasm] + putrescine [cytoplasm] + H(+) [cytoplasm] + phosphate [cytoplasm]. Genes: (PP_5180 and PP_5179 and PP_5178 and PP_5177) or (PP_0414 and PP_0413 and PP_0412 and PP_0411) or (PP_5182 and PP_5179 and PP_5178 and PP_5177)
- Putrescine transport via diffusion (extracellular to periplasm) (PTRCtex): putrescine [periplasmic space] <=> putrescine [extracellular region]
- P xylene outer membrane porin transport (P_Xylt1): p-xylene [periplasmic space] <=> p-xylene [extracellular region]
- P methyltoluene passive diffusion (P_XYLtpp): p-xylene [periplasmic space] <=> p-xylene [cytoplasm]
- Ribose transport via diffusion (extracellular to periplasm) (RIBtex): D-ribose [periplasmic space] <=> D-ribose [extracellular region]
- L-serine reversible transport via proton symport (periplasm) (SERt2rpp): H(+) (translocated) [periplasmic space] + L-serine [periplasmic space] <=> H(+) (translocated) [cytoplasm] + L-serine [cytoplasm]. Genes: PP_3589
- L-serine transport via diffusion (extracellular to periplasm) (SERtex): L-serine [periplasmic space] <=> L-serine [extracellular region]
- Sulfate transport via sodium symport (SO4t4_2): 2 Na(+) [extracellular region] + sulfate [extracellular region] <=> 2 Na(+) [cytoplasm] + sulfate [cytoplasm]. Genes: PP_3931
- Sulfate transport via diffusion (extracellular to periplasm) (SO4tex): sulfate [periplasmic space] <=> sulfate [extracellular region]
- Spermidine transport via ABC system (periplasm) (SPMDabcpp): spermidine [periplasmic space] + ATP [cytoplasm] + H2O [cytoplasm] => ADP [cytoplasm] + spermidine [cytoplasm] + H(+) [cytoplasm] + phosphate [cytoplasm]. Genes: PP_0414 and PP_0413 and PP_0412 and PP_0411
- Spermidine transport via diffusion (extracellular to periplasm) (SPMDtex): spermidine [periplasmic space] <=> spermidine [extracellular region]
- Succinate transport via diffusion (extracellular to periplasm) (SUCCtex): succinate [periplasmic space] <=> succinate [extracellular region]
- Succinate transport via proton symport (2 H) (periplasm) (SUCCt2_2pp): 2 H(+) (translocated) [periplasmic space] + succinate [periplasmic space] => 2 H(+) (translocated) [cytoplasm] + succinate [cytoplasm]. Genes: PP_1188
- Sulfate transport via ABC system (periplasm) (SULabcpp): ATP [cytoplasm] + sulfate [periplasmic space] + H2O [cytoplasm] => ADP [cytoplasm] + H(+) [cytoplasm] + sulfate [cytoplasm] + phosphate [cytoplasm]. Genes: PP_5168 and PP_5171 and PP_5170 and PP_5169
- T4HCINNM transport via diffusion extracellular to periplasm (T4HCINNMtex): (E)-4-coumarate [periplasmic space] <=> (E)-4-coumarate [extracellular region]
- T4HCINNM transport via diffusion periplasm (T4HCINNMtpp): (E)-4-coumarate [periplasmic space] <=> (E)-4-coumarate [cytoplasm]
- Taurine transport via ABC system (periplasm) (TAURabcpp): ATP [cytoplasm] + taurine [periplasmic space] + H2O [cytoplasm] => ADP [cytoplasm] + H(+) [cytoplasm] + taurine [cytoplasm] + phosphate [cytoplasm]. Genes: (PP_0239 and PP_0237 and PP_0240) or (PP_0233 and PP_0231 and PP_0232)
- Taurine transport via diffusion (extracellular to periplasm) (TAURtex): taurine [periplasmic space] <=> taurine [extracellular region]. Genes: PP_0234
- L-threonine transport via ABC system (periplasm) (THRabcpp): ATP [cytoplasm] + L-threonine [periplasmic space] + H2O [cytoplasm] => ADP [cytoplasm] + L-threonine [cytoplasm] + H(+) [cytoplasm] + phosphate [cytoplasm]. Genes: PP_1141 and PP_1140 and PP_1139 and PP_1138 and PP_1137
- L-threonine transport via diffusion (extracellular to periplasm) (THRtex): L-threonine [periplasmic space] <=> L-threonine [extracellular region]
- Toluene outer membrane porin transport (TOLtex): toluene [periplasmic space] <=> toluene [extracellular region]. Genes: pWW0_127
- Toluene transport via diffusion (TOLtpp): toluene [periplasmic space] <=> toluene [cytoplasm]
- Thiosulfate transport via ABC system (periplasm) (TSULabcpp): thiosulfate [periplasmic space] + ATP [cytoplasm] + H2O [cytoplasm] => thiosulfate [cytoplasm] + ADP [cytoplasm] + H(+) [cytoplasm] + phosphate [cytoplasm]. Genes: PP_5168 and PP_5171 and PP_5170 and PP_5169
- Thiosulfate transport via diffusion (extracellular to periplasm) (TSULtex): thiosulfate [periplasmic space] <=> thiosulfate [extracellular region]
- UHBZ1t LPAREN pp RPAREN (UHBZ1t_pp): H(+) (translocated) [periplasmic space] + 4-hydroxybenzoate [periplasmic space] <=> H(+) (translocated) [cytoplasm] + 4-hydroxybenzoate [cytoplasm]. Genes: PP_1376
- L-valine transport via ABC system (periplasm) (VALabcpp): L-valine [periplasmic space] + ATP [cytoplasm] + H2O [cytoplasm] => ADP [cytoplasm] + L-valine [cytoplasm] + H(+) [cytoplasm] + phosphate [cytoplasm]. Genes: (PP_1300 and PP_1299 and PP_1298 and PP_1297) or (PP_4867 and PP_4866 and PP_4865 and PP_4864 and PP_4863) or (PP_1141 and PP_1140 and PP_1139 and PP_1138 and PP_1137)
- L-valine transport via diffusion (extracellular to periplasm) (VALtex): L-valine [periplasmic space] <=> L-valine [extracellular region]
- Vanillateproton symport transport (VANKpp): H(+) (translocated) [periplasmic space] + vanillate [periplasmic space] <=> H(+) (translocated) [cytoplasm] + vanillate [cytoplasm]. Genes: PP_3740
- Vanillin transport via diffusion extracellular to periplasm (VANLNtex): vanillin [periplasmic space] <=> vanillin [extracellular region]. Genes: PP_3739
- Vanillate transport via diffusion extracellular to periplasm (VANLTtex): vanillate [periplasmic space] <=> vanillate [extracellular region]. Genes: PP_3739
- Vanillinproton symport transport (VNLNpp): H(+) (translocated) [periplasmic space] + vanillin [periplasmic space] <=> H(+) (translocated) [cytoplasm] + vanillin [cytoplasm]. Genes: PP_3740
- Pentanesulfonate transport via ABC system periplasm (pentso3abcpp): ATP [cytoplasm] + 1-pentanesulfonate [periplasmic space] + H2O [cytoplasm] => ADP [cytoplasm] + H(+) [cytoplasm] + 1-pentanesulfonate [cytoplasm] + phosphate [cytoplasm]. Genes: (PP_0239 and PP_0237 and PP_0240) or (PP_0233 and PP_0231 and PP_0232)
- L-glutamate transport via diffusion (extracellular to periplasm) (GLUtex): L-glutamate [periplasmic space] <=> L-glutamate [extracellular region]. Genes: PP_0883
- Glycolate transport via diffusion (extracellular to periplasm) (GLYCLTtex): glycolate [periplasmic space] <=> glycolate [extracellular region]
- Phenylacetic acid transport via outer membrane porin (PACt1): 2-phenylacetate [periplasmic space] <=> 2-phenylacetate [extracellular region]. Genes: PP_3271
- Phenylacetic acid transport via sodium symport MSF (PACt3): Na(+) [periplasmic space] + 2-phenylacetate [periplasmic space] <=> Na(+) [cytoplasm] + 2-phenylacetate [cytoplasm]. Genes: PP_3272
- Phosphatidylethanolamine transport via ABC system (n-C18:0, periplasm) (PE180abcpp): ATP [cytoplasm] + 1,2-distearoylphosphatidylethanolamine [cytoplasm] + H2O [cytoplasm] => ADP [cytoplasm] + 1,2-distearoylphosphatidylethanolamine [periplasmic space] + H(+) [cytoplasm] + phosphate [cytoplasm]. Genes: PP_4935

Group: transport reactions (part 1 of 2)
